Organism: Jannaschia donghaensis. Proteins placed by automatic annotation (unreviewed entries).

Member: magnesium-protoporphyrin IX monomethyl ester (oxidative) cyclase (EC 1.14.13.81). Genes: acsF (JDO7802_00017, A0A0M6YES5)
  Mg-protoporphyrin IX 13-monomethyl ester + 3 NADPH + 3 O2 + 2 H(+) = 3,8-divinyl protochlorophyllide a + 3 NADP(+) + 5 H2O [RHEA:33235]
Member: 3,8-divinyl protochlorophyllide a 8-vinyl-reductase (NADPH) (EC 1.3.1.75). Genes: JDO7802_01134 (A0A0M6YGR4)
  protochlorophyllide a + NADP(+) = 3,8-divinyl protochlorophyllide a + NADPH + H(+) [RHEA:48884]

Pathway: chlorophyll biosynthesis (porphyrin-containing compound metabolism) in Jannaschia donghaensis.
